Organism: Opitutus terrae PB90-1. Proteins placed by automatic annotation (unreviewed entries).

Member: D-alanine--D-alanine ligase (EC 6.3.2.4). Genes: ddl (Oter_2638, B1ZUU9)
  2 D-alanine + ATP = D-alanyl-D-alanine + ADP + phosphate + H(+) [RHEA:11224]
Member: UDP-N-acetylmuramate dehydrogenase (EC 1.3.1.98). Genes: murB (Oter_2589, B1ZTY9), murB (Oter_2637, B1ZUU8)
  UDP-N-acetyl-alpha-D-muramate + NADP(+) = UDP-N-acetyl-3-O-(1-carboxyvinyl)-alpha-D-glucosamine + NADPH + H(+) [RHEA:12248]
Member: glutamate racemase (EC 5.1.1.3). Genes: murI (Oter_4218, B1ZP02)
  L-glutamate = D-glutamate [RHEA:12813]
Member: UDP-N-acetylmuramoyl-L-alanine--D-glutamate ligase (EC 6.3.2.9). Genes: murD (Oter_2633, B1ZU33)
  UDP-N-acetyl-alpha-D-muramoyl-L-alanine + D-glutamate + ATP = UDP-N-acetyl-alpha-D-muramoyl-L-alanyl-D-glutamate + ADP + phosphate + H(+) [RHEA:16429]
Member: UDP-N-acetylmuramoyl-L-alanyl-D-glutamate--2,6-diaminopimelate ligase (EC 6.3.2.13). Genes: murE (Oter_2629, B1ZU28)
  UDP-N-acetyl-alpha-D-muramoyl-L-alanyl-D-glutamate + meso-2,6-diaminopimelate + ATP = UDP-N-acetyl-alpha-D-muramoyl-L-alanyl-gamma-D-glutamyl-meso-2,6-diaminopimelate + ADP + phosphate + H(+) [RHEA:23676]
Member: UDP-N-acetylmuramoyl-tripeptide--D-alanyl-D-alanine ligase (EC 6.3.2.10). Genes: Oter_2630 (B1ZU29)
  D-alanyl-D-alanine + UDP-N-acetyl-alpha-D-muramoyl-L-alanyl-gamma-D-glutamyl-meso-2,6-diaminopimelate + ATP = UDP-N-acetyl-alpha-D-muramoyl-L-alanyl-gamma-D-glutamyl-meso-2,6-diaminopimeloyl-D-alanyl-D-alanine + ADP + phosphate + H(+) [RHEA:28374]
Other members. Genes: Oter_3483 (B1ZV93), murJ (Oter_3819, B1ZZ22)

Pathway: peptidoglycan biosynthesis (cell wall biogenesis) in Opitutus terrae PB90-1.
